Alpha-ribazole biosynthesis in Candidatus Thiodictyon syntrophicum

Class: Nucleoside biosynthesis. Proteins placed by automatic annotation (unreviewed entries).

Sub-pathway: alpha-ribazole from 5,6-dimethylbenzimidazole
Step 1 of 2: nicotinate-nucleotide--dimethylbenzimidazole phosphoribosyltransferase (EC 2.4.2.21). Genes: cobT (THSYN_13995, A0A2K8U8N6)
  5,6-dimethylbenzimidazole + nicotinate beta-D-ribonucleotide = alpha-ribazole 5'-phosphate + nicotinate + H(+) [RHEA:11196]
